Organism: Elaeis guineensis
Source: MapMan bin assignment (PLAZA 5.0)

Genes assigned to this bin (1):
- p5.00_sc00120_p0004

MapMan bin: RNA processing > RNA 3'-end processing > mRNA polyadenylation > Cleavage and Polyadenylation Specificity Factor (CPSF) complex > phosphatase component Ssu72
Identifier: 16.3.1.2.10
Parent bin: RNA processing > RNA 3'-end processing > mRNA polyadenylation > Cleavage and Polyadenylation Specificity Factor (CPSF) complex
